ErbB signaling pathway - Balearica regulorum gibbericeps (East African grey crowned-crane)
KEGG pathway breg04012
Organism: Balearica regulorum gibbericeps (East African grey crowned-crane) (Eukaryotes > Animals > Birds > other Neoaves)
The steps and any description are KEGG's general ones. This genome's genes are matched to them by orthology.
Only part of this genome's gene assignments is listed here.
Class: Environmental Information Processing > Signal transduction

Interactions and regulation (reference wiring, genes placed by orthology):
- Key: -> activation, -| inhibition, => induced expression, =| repressed expression, --- binding, -+- dissociation, ..> indirect effect, -/- lost interaction, ... state change.
- EGF -> EGFR
- EGFR -> PLCG1/PLCG2/104637705 [PLCG1]; CRK/CRKL; SHC3/SHC4 (phosphorylation)
- EGFR -> GRB2
- PLCG1/PLCG2/104637705 [PLCG1] is linked to CAMK2G/CAMK2A/CAMK2D via D-myo-Inositol 1,4,5-trisphosphate
- PLCG1/PLCG2/104637705 [PLCG1] is linked to PRKCA via Diacylglycerol
- CRK/CRKL -> ABL1/ABL2
- SHC3/SHC4 -> GRB2
- GRB2 -> SOS2/SOS1
- SOS2/SOS1 -> HRAS/KRAS/NRAS
- HRAS/KRAS/NRAS -> BRAF/RAF1
- BRAF/RAF1 -> MAP2K1/MAP2K2 (phosphorylation)
- MAP2K1/MAP2K2 -> MAPK1 (phosphorylation)
- GRB2 -> 104633324 [GAB1]
- 104633324 [GAB1] -> PIK3CD group (PIK3CD, PIK3CA, PIK3CB, PIK3R2, PIK3R1, PIK3R3, 104643797 [PIK3R1_2_3])
- PIK3CD group is linked to AKT2/AKT3/AKT1 via Phosphatidylinositol-3,4,5-trisphosphate
- AKT2/AKT3/AKT1 -> MTOR (phosphorylation)
- AKT2/AKT3/AKT1 -| GSK3B (phosphorylation)
- MTOR -> RPS6KB1 (phosphorylation)
- MTOR -| EIF4EBP1 (phosphorylation)
- EGFR -> PLCG1/PLCG2/104637705 [PLCG1]; CBL/CBLB; CRK/CRKL (phosphorylation)
- EGFR -> GRB2
- AREG -> EGFR
- HBEGF -> EGFR; ERBB4
- ERBB4 -> SHC3/SHC4 (phosphorylation)
- ERBB4 -> GRB2; PIK3CD group
- EREG -> EGFR; ERBB4
- PAK1 group (PAK1, PAK2, PAK3, PAK5, PAK6) ..> MAP2K4
- MAP2K4 -> MAPK10/MAPK8/MAPK9 (phosphorylation)
- MAPK10/MAPK8/MAPK9 -> JUN (phosphorylation)
- NRG1 -> ERBB4
- NRG2 -> ERBB4
- NRG4 -> ERBB4
- ERBB4 -> SHC3/SHC4 (phosphorylation)
- ERBB4 -> GRB2; PIK3CD group

Genes:
- PIK3CD (104636125): LOW QUALITY PROTEIN: phosphatidylinositol 4,5-bisphosphate 3-kinase catalytic subunit delta isoform [K00922; EC 2.7.1.153]
- PIK3CA (104636734): LOW QUALITY PROTEIN: phosphatidylinositol 4,5-bisphosphate 3-kinase catalytic subunit alpha isoform [K00922; EC 2.7.1.153]
- PIK3CB (104637393): phosphatidylinositol 4,5-bisphosphate 3-kinase catalytic subunit beta isoform [K00922; EC 2.7.1.153]
- 104637705: 1-phosphatidylinositol 4,5-bisphosphate phosphodiesterase gamma-1-like [K01116; EC 3.1.4.11]
- PLCG1 (104642587): LOW QUALITY PROTEIN: 1-phosphatidylinositol 4,5-bisphosphate phosphodiesterase gamma-1-like [K01116; EC 3.1.4.11]
- PIK3R2 (104634362): LOW QUALITY PROTEIN: phosphatidylinositol 3-kinase regulatory subunit beta-like [K02649]
- PIK3R1 (104634486): phosphatidylinositol 3-kinase regulatory subunit alpha isoform X1 [K02649]
- PIK3R3 (104641031): phosphatidylinositol 3-kinase regulatory subunit gamma [K02649]
- 104643797: phosphatidylinositol 3-kinase regulatory subunit alpha-like [K02649]
- PRKCA (104633825): protein kinase C alpha type [K02677; EC 2.7.11.13]
- HRAS (104631064): GTPase HRas [K02833]
- GSK3B (104632165): glycogen synthase kinase-3 beta [K03083; EC 2.7.11.26]
- SOS2 (104634926): LOW QUALITY PROTEIN: son of sevenless homolog 2 [K03099]
- SOS1 (104643786): son of sevenless homolog 1 [K03099]
- EGF (104633850): pro-epidermal growth factor [K04357]
- EGFR (104638183): LOW QUALITY PROTEIN: epidermal growth factor receptor [K04361; EC 2.7.10.1]
- GRB2 (104638031): SH3 domain-containing protein 21 isoform X1 [K04364]
- BRAF (104629609): serine/threonine-protein kinase B-raf [K04365; EC 2.7.11.1]
- RAF1 (104632729): RAF proto-oncogene serine/threonine-protein kinase-like [K04366; EC 2.7.11.1]
- MAP2K1 (104639949): dual specificity mitogen-activated protein kinase kinase 1 [K04368; EC 2.7.12.2]
- MAP2K2 (104629471): dual specificity mitogen-activated protein kinase kinase 2 [K04369; EC 2.7.12.2]
- MAPK1 (104641266): LOW QUALITY PROTEIN: mitogen-activated protein kinase 1-like [K04371; EC 2.7.11.24]
- PAK1 (104634174): serine/threonine-protein kinase PAK 1 [K04409; EC 2.7.11.1]
- PAK2 (104637047): serine/threonine-protein kinase PAK 2 [K04410; EC 2.7.11.1]
- MAP2K4 (104638320): dual specificity mitogen-activated protein kinase kinase 4 [K04430; EC 2.7.12.2]
- CRK (104631759): LOW QUALITY PROTEIN: adapter molecule crk [K04438]
- CRKL (104639474): crk-like protein [K04438]
- MAPK10 (104633724): mitogen-activated protein kinase 10 [K04440; EC 2.7.11.24]
- MAPK8 (104641693): mitogen-activated protein kinase 8 isoform X1 [K04440; EC 2.7.11.24]
- MAPK9 (104643707): mitogen-activated protein kinase 9 isoform X1 [K04440; EC 2.7.11.24]
- JUN (104636702): transcription factor AP-1 [K04448]
- AKT2 (104632555): RAC-beta serine/threonine-protein kinase [K04456; EC 2.7.11.1]
- AKT3 (104635541): RAC-gamma serine/threonine-protein kinase [K04456; EC 2.7.11.1]
- AKT1 (104640250): RAC-alpha serine/threonine-protein kinase [K04456; EC 2.7.11.1]
- CAMK2G (104632809): calcium/calmodulin-dependent protein kinase type II subunit gamma-like [K04515; EC 2.7.11.17]
- CAMK2A (104637671): calcium/calmodulin-dependent protein kinase type II subunit alpha [K04515; EC 2.7.11.17]
- CAMK2D (104637949): calcium/calmodulin-dependent protein kinase type II subunit delta [K04515; EC 2.7.11.17]
- RPS6KB1 (104629851): ribosomal protein S6 kinase beta-1 [K04688; EC 2.7.11.1]
- CBL (104638014): E3 ubiquitin-protein ligase CBL [K04707; EC 2.3.2.27]
- ERBB4 (104636178): receptor tyrosine-protein kinase erbB-4 [K05085; EC 2.7.10.1]
- NRG1 (104635777): neuregulin 1 [K05455]
- NRG2 (104632209): neuregulin 2 [K05456]
- NRG4 (104630954): neuregulin 4 [K05458]
- 104631809: focal adhesion kinase 1-like [K05725; EC 2.7.10.2]
- PAK3 (104634270): serine/threonine-protein kinase PAK 3 isoform X1 [K05733; EC 2.7.11.1]
- PAK6 (104636632): serine/threonine-protein kinase PAK 6 isoform X1 [K05735; EC 2.7.11.1]
- PAK5 (104636741): serine/threonine-protein kinase PAK 7 [K05736; EC 2.7.11.1]
- PLCG2 (104638899): 1-phosphatidylinositol 4,5-bisphosphate phosphodiesterase gamma-2 [K05859; EC 3.1.4.11]
- ABL1 (104632121): tyrosine-protein kinase ABL1 isoform X1 [K06619; EC 2.7.10.2]
- MTOR (104637165): serine/threonine-protein kinase mTOR [K07203; EC 2.7.11.1]
- EIF4EBP1 (104635648): eukaryotic translation initiation factor 4E-binding protein 1 [K07205]
- KRAS (104634279): GTPase KRas isoform X1 [K07827]
- NRAS (104635027): GTPase NRas [K07828]
- HBEGF (104635849): heparin-binding EGF-like growth factor [K08523]
- ABL2 (104633596): Abelson tyrosine-protein kinase 2 isoform X1 [K08887; EC 2.7.10.2]
- 104633324: GRB2-associated-binding protein 1 [K09593]
- AREG (104633736): amphiregulin [K09782]
- EREG (104643303): epiregulin [K09784]
- SHC3 (104634670): SHC-transforming protein 3 [K17448]
- SHC4 (104637341): SHC-transforming protein 4 [K17449]
- CBLB (104637746): E3 ubiquitin-protein ligase CBL-B [K22517; EC 2.3.2.27]
